Target: LOC120103159
Organism: Rattus norvegicus (translated from human by orthology)
Evidence: text mining, prediction, high-throughput screens or automatic expansion of pathway diagrams; not curated as such by hand
Identifier: A0A8I6GMD9

Text-mined or predicted regulation:
- Irf9 induces transcription of LOC120103159 [ExTRI; PMID 15145216, 20403236, 22252317, 22626811, 8864350, 9186002]
- A6HJ62 induces transcription of LOC120103159 [ExTRI; PMID 7796811, 8683106, 9831114]
- Spi1 induces transcription of LOC120103159 [ExTRI; PMID 11244574, 17108032, 20585034]
- A0A0G2JXN7 represses transcription of LOC120103159 [ExTRI, GEREDB; PMID 11533227, 14581002]
- A6HI87 induces transcription of LOC120103159 [ExTRI; PMID 17114181, 8660964]
- Prdm1 induces transcription of LOC120103159 [ExTRI; PMID 1851123, 19828629]
- Ssrp1 (FACT complex subunit SSRP1) induces transcription of LOC120103159 [ExTRI; PMID 14978477, 1542667]
- Tp53 (Cellular tumor antigen p53) induces transcription of LOC120103159 [ExTRI; PMID 19416861, 22509910]
- A0A8I6AKC1 induces transcription of LOC120103159 [ExTRI; PMID 23065153]
- A6HAA1 induces transcription of LOC120103159 [ExTRI; PMID 2495183]
- A6IUK8 induces transcription of LOC120103159 [ExTRI; PMID 21399658]
- A6JXQ0 induces transcription of LOC120103159 [ExTRI; PMID 10894164]
- Atf2 (Cyclic AMP-dependent transcription factor ATF-2) induces transcription of LOC120103159 [ExTRI; PMID 16641293]
- Bcl6 induces transcription of LOC120103159 [ExTRI; PMID 24489092]
- Cebpb (CCAAT/enhancer-binding protein beta) induces transcription of LOC120103159 [ExTRI; PMID 15878863]
- Ets2 induces transcription of LOC120103159 [ExTRI; PMID 15971268]
- F7FAC1 induces transcription of LOC120103159 [ExTRI; PMID 10037767]
- Mta2 induces transcription of LOC120103159 [ExTRI; PMID 18353770]
- Rel induces transcription of LOC120103159 [ExTRI; PMID 1542667]
- Smad7 induces transcription of LOC120103159 [ExTRI; PMID 16308570]
- Sp1 (Transcription factor Sp1) induces transcription of LOC120103159 [ExTRI; PMID 16387799]
- Tcf12 (Transcription factor 12) induces transcription of LOC120103159 [ExTRI; PMID 21498520]
- Thap12 induces transcription of LOC120103159 [ExTRI; PMID 20061403]
- Usf2 induces transcription of LOC120103159 [ExTRI; PMID 17446190]
- Znf143 (Zinc finger protein 143) induces transcription of LOC120103159 [ExTRI; PMID 7797467]
- Transcription factors without a cited paper, each regulates transcription of LOC120103159: A0A8I5ZMQ8, A6IHU9, Foxa1, Tfap2c [PAZAR, DoRothEA confidence D]; A0A8I6AEB9, Hes1 [ReMap, DoRothEA confidence D]; Ebf1 [ENCODE-proximal]